A KEGG organism pathway
Organism: Escherichia fergusonii (Prokaryotes > Bacteria > Enterobacteria > Escherichia)
Genes are placed on KEGG's reference pathway by orthology. The organism may not use every step.

Reactions:
L-Glutamate => L-Glutamyl 5-phosphate. ATP + L-Glutamate <=> ADP + L-Glutamyl 5-phosphate (R00239, EC 2.7.2.11). Catalysed by glutamate 5-kinase: proB (EFER_2736).
L-Glutamyl 5-phosphate => L-Glutamate 5-semialdehyde. L-Glutamate 5-semialdehyde + Orthophosphate + NADP+ <=> L-Glutamyl 5-phosphate + NADPH + H+ (R03313, EC 1.2.1.41). Catalysed by glutamate-5-semialdehyde dehydrogenase: proA (EFER_2735).

This pathway is Carbapenem biosynthesis - Escherichia fergusonii.
KEGG pathway efe00332
Class: Metabolism > Biosynthesis of other secondary metabolites
